MapMan bin: Cell cycle organisation > mitosis and meiosis > chromosome segregation > kinetochore proteins > kinetochore assembly protein (CENP-C)
Species: Lolium perenne
Database: MapMan bin assignment (PLAZA 5.0)
Identifier: 13.3.2.3.1
Parent bin: Cell cycle organisation > mitosis and meiosis > chromosome segregation > kinetochore proteins

Genes assigned to this bin (1):
- V3.Lp_chr6_0G20502
